16bestgem Undaria pinnatifida: juniperonate biosynthesis
Organism: Undaria pinnatifida
4 reactions and 17 genes.

- malonyl-CoA + α-linolenoyl-CoA + H+ => (11Z,14Z,17Z)-3-oxoicosatrienoyl-CoA + CoA + CO2 in the cytosol. RXN-13441, encoded by (UNPIN0239CG0110 and UNPIN0239CG0100) or (UNPIN0726CG0070) or (UNPIN0469CG0130) or (UNPIN0294CG0160) or (UNPIN0162CG0120) or (UNPIN0036CG0060) or (UNPIN0427CG0090).
- (11Z,14Z,17Z)-3-oxoicosatrienoyl-CoA + NAD(P)H + H+ => (3R,11Z,14Z,17Z)-3-hydroxyicosatrienoyl-CoA + NAD(P)+ in the cytosol. RXN-12994, encoded by (UNPIN0223CG0030) or (UNPIN0238CG0120 and UNPIN0238CG0130) or (UNPIN0223CG0020) or (UNPIN0253CG0310).
- (3R,11Z,14Z,17Z)-3-hydroxyicosatrienoyl-CoA => (2E,11Z,14Z,17Z)-icosatetraenoyl-CoA + H2O in the cytosol. RXN-13001, encoded by (UNPIN2912CG0030) or (UNPIN0567CG0010).
- (2E,11Z,14Z,17Z)-icosatetraenoyl-CoA + NADH + H+ => (11Z,14Z,17Z)-icosatrienoyl-CoA + NAD+ in the cytosol. RXN-12997, encoded by (UNPIN0419CG0050) or (UNPIN0131CG0130).